Organism: Moraxella pluranimalium. Proteins placed by automatic annotation (unreviewed entries).

Member: dTDP-4-dehydrorhamnose reductase (EC 1.1.1.133). Genes: B0680_10430 (A0A1T0CDZ3)
  dTDP-beta-L-rhamnose + NADP(+) = dTDP-4-dehydro-beta-L-rhamnose + NADPH + H(+) [RHEA:21796]

Pathway: LPS O-antigen biosynthesis (bacterial outer membrane biogenesis) in Moraxella pluranimalium.
